# O-Antigen repeat unit biosynthesis - Salinivibrio sp. YCSC6
KEGG pathway saly00542
Organism: Salinivibrio sp. YCSC6 (Prokaryotes > Bacteria > other Gammaproteobacteria > Salinivibrio)
Projected from a reference pathway through KEGG orthologs, so not all of it need apply to this organism.
Class: Metabolism > Glycan biosynthesis and metabolism

Genes
- wecA (E8E00_04395): UDP-N-acetylglucosamine--undecaprenyl-phosphate N-acetylglucosaminephosphotransferase [K02851; EC 2.7.8.33, 2.7.8.35]
